A KEGG organism pathway
Organism: Elizabethkingia sp. 2-6 (Prokaryotes > Bacteria > Bacteroidota > Elizabethkingia)
The steps and any description are KEGG's general ones. This genome's genes are matched to them by orthology.

Reactions
  L-Glutamate => gamma-L-Glutamyl-L-cysteine. ATP + L-Glutamate + L-Cysteine <=> ADP + Orthophosphate + gamma-L-Glutamyl-L-cysteine (R00894, EC 6.3.2.2). Catalysed by glutamate---cysteine ligase / carboxylate-amine ligase: FCS00_12950.
  Glutathione => Glutathione disulfide. Hydrogen peroxide + 2 Glutathione <=> Glutathione disulfide + 2 H2O (R00274, EC 1.11.1.9). Catalysed by glutathione peroxidase: FCS00_18035.
  Glutathione => Cys-Gly + L-Glutamate. Glutathione + H2O <=> Cys-Gly + L-Glutamate (R00494, EC 3.4.19.13). Catalysed by gamma-glutamyltranspeptidase / glutathione hydrolase: ggt (FCS00_03530).
  Cys-Gly => Glycine + L-Cysteine. Cys-Gly + H2O <=> L-Cysteine + Glycine (R00899, EC 3.4.11.1, 3.4.11.2, 3.4.13.-). Catalysed by leucyl aminopeptidase: FCS00_12970; aminopeptidase N: FCS00_07455, FCS00_08100; dipeptidase D: FCS00_05500.
  Glutathione + L-Amino acid => (5-L-Glutamyl)-L-amino acid + Cys-Gly. Glutathione + L-Amino acid <=> Cys-Gly + (5-L-Glutamyl)-L-amino acid (R01262, EC 2.3.2.2). Catalysed by gamma-glutamyltranspeptidase / glutathione hydrolase: ggt.
  R-S-Glutathione => R-S-Cysteinylglycine + L-Glutamate. R-S-Glutathione + H2O <=> R-S-Cysteinylglycine + L-Glutamate (R03916, EC 2.3.2.2). Catalysed by gamma-glutamyltranspeptidase / glutathione hydrolase: ggt.
  R-S-Cysteinylglycine => S-Substituted L-cysteine + Glycine. R-S-Cysteinylglycine + H2O <=> S-Substituted L-cysteine + Glycine (R04951, EC 3.4.11.1, 3.4.11.2, 3.4.13.-). Catalysed by leucyl aminopeptidase: FCS00_12970; aminopeptidase N: FCS00_07455, FCS00_08100; dipeptidase D: FCS00_05500.
  NADP+ => NADPH. Isocitrate + NADP+ <=> 2-Oxoglutarate + CO2 + NADPH + H+ (R00267, EC 1.1.1.42). Catalysed by isocitrate dehydrogenase: FCS00_17835.
  NADP+ => NADPH. 6-Phospho-D-gluconate + NADP+ <=> D-Ribulose 5-phosphate + CO2 + NADPH + H+ (R01528, EC 1.1.1.44). Catalysed by 6-phosphogluconate dehydrogenase: gndA (FCS00_17640).
  NADP+ => NADPH. beta-D-Glucose 6-phosphate + NADP+ <=> D-Glucono-1,5-lactone 6-phosphate + NADPH + H+ (R02736, EC 1.1.1.363, 1.1.1.49). Catalysed by glucose-6-phosphate 1-dehydrogenase: FCS00_17635.

Name of this pathway: Glutathione metabolism - Elizabethkingia sp. 2-6
KEGG pathway elz00480
Class: Metabolism > Metabolism of other amino acids
